D-glucarate degradation in Agromyces ramosus

Class: Carbohydrate acid metabolism. Proteins placed by automatic annotation (unreviewed entries).

Sub-pathway: 2,5-dioxopentanoate from D-glucarate
Step 2 of 2: 5-dehydro-4-deoxyglucarate dehydratase (EC 4.2.1.41). Genes: EV187_0573 (A0A4Q7MIW8)
  5-dehydro-4-deoxy-D-glucarate + H(+) = 2,5-dioxopentanoate + CO2 + H2O [RHEA:24608]
